A KEGG organism pathway
Organism: Trichormus variabilis (Prokaryotes > Bacteria > Cyanobacteriota > Trichormus)
Projected from a reference pathway through KEGG orthologs, so not all of it need apply to this organism.

Genes:
Ava_4382: Secretion protein HlyD [K11003]
Ava_1189: Secretion protein HlyD [K11003]
Ava_1097: bacteriocin-processing peptidase, Cysteine peptidase, MEROPS family C39 [K11004]
Ava_1188: Cyclic nucleotide-regulated ABC bacteriocin/lantibiotic exporters [K11004]
Ava_4383: bacteriocin-processing peptidase, Cysteine peptidase, MEROPS family C39 [K11004]
Ava_1490: SecD export membrane protein [K03072]
Ava_1489: protein translocase subunit secF [K03074]
Ava_2550: protein translocase subunit secE/sec61 gamma [K03073]
Ava_0724: Preprotein translocase SecG subunit [K03075]
Ava_0709: protein translocase subunit secY/sec61 alpha [K03076]
Ava_3435: 60 kDa inner membrane insertion protein [K03217]
Ava_2124: protein translocase subunit secA [K03070; EC 7.4.2.8]
Ava_0277: signal recognition particle-docking protein FtsY [K03110]
Ava_4358: signal recognition particle subunit FFH/SRP54 (srp54) [K03106; EC 3.6.5.4]
Ava_1815: Twin-arginine translocation protein TatA/E [K03116]
Ava_4449: Sec-independent protein translocase TatA [K03116]
Ava_0387: Sec-independent protein translocase TatC [K03118]

This pathway is Bacterial secretion system - Trichormus variabilis.
KEGG pathway ava03070
Class: Environmental Information Processing > Membrane transport

Gram-negative bacteria secrete a wide range of proteins whose functions include biogenesis of organelles, such as pilli and flagella, nutrient acquisition, virulence, and efflux of drugs and other toxins. Six distinct secretion systems have been shown to mediate protein export through the inner and outer membranes of Gram-negative bacteria. These pathways are highly conserved throughout the Gram-negative bacterial species. In Gram-positive bacteria, secreted proteins are commonly translocated across the single membrane by the Sec pathway or the two-arginine (Tat) pathway.
